One subsystem of 679663.3 (emmamglass/ProbioticsAndWomensHealth), a genome-scale metabolic model of Corynebacterium canis: 7 reactions and 8 genes.
The model file names no subsystems; reactions are grouped by the subsystem or pathway that their identifiers have in BiGG, VMH, KEGG or MetaCyc, so a group may be only a fragment of its pathway.
The model names genes by KEGG entries, such as cgl:NCgl1084. These are probably homologs, not this organism's own genes.

1. 2-Oxoadipate Dehydrogenase Complex, EC 1.2.4.2, 1.8.1.4, 2.3.1.61
   2-Oxoadipate + NAD + CoA <=> Glutaryl-CoA + NADH + CO2  (cytosol)
   Genes: cgl:NCgl1084

2. Indole Acetamide Hydrolase, EC 3.5.1.4
   Indole-3-acetamide + H2O => Indoleacetate + NH3  (cytosol)
   Genes: lagg:B0E33_10030 or cmv:CMUST_07370 or vei:Veis_0353 or chn:A605_13220

3. Hydorogen-peroxide:hydrogen-peroxide oxidoreductase, EC 1.11.1.21, 1.11.1.6
   2 3-Hydroxyanthranilate + 4 O2 => 2 O2- + Cinnavalininate + 2 H2O2 + 2 H+  (cytosol)
   Genes: caz:CARG_00535

4. Arylformamidase, EC 3.5.1.9
   N-Formylkynurenine + H2O <=> L-Kynurenine + Formate + H+  (cytosol)
   Genes: smu:SMU_1172c

5. Aryl-formylamine amidohydrolase, EC 3.5.1.9
   5-Hydroxy-N-formylkynurenine + H2O <=> 5-Hydroxykynurenine + Formate + H+  (cytosol)
   Genes: smu:SMU_1172c

6. N-Formylanthranilate amidohydrolase, EC 3.5.1.9
   Formylanthranilate + H2O <=> Formate + H+ + Anthranilate  (cytosol)
   Genes: smu:SMU_1172c

7. 2-Aminomuconate Aminohydrolase, EC 3.5.99.5
   o-Aminomuconate + H2O => 4-Oxalocrotonate + NH3  (cytosol)
   Genes: sufl:FIL70_14010

Subsystem: Tryptophan metabolism